Eicosanoid metabolism in Haemonchus contortus
Subsystem of Haecon_GEMv0.0 (haecon-GEM), a genome-scale metabolic model of Haemonchus contortus. It holds 38 reactions and 8 genes.

1. MAR08547
   H2O + leukotriene C4 ⇌ glycine + leukotriene F4  (cytosol)

2. MAR08552
   H2O + LTD4 ⇌ glycine + leukotriene E4  (cytosol)

3. MAR08549
   H2O + leukotriene F4 ⇌ glutamate + leukotriene E4  (cytosol)

4. leukotriene-C4 hydrolase, EC 2.3.2.2
   H2O + leukotriene C4 ⇌ glutamate + LTD4  (endoplasmic reticulum)
   Genes: V3C99_005104

5. (5Z,13E)-(15S)-9alpha,11alpha-epidioxy-15-hydroxyprosta-5,13- dienoate D-isomerase, EC 5.3.99.2
   prostaglandin D2 ⇌ prostaglandin H2  (endoplasmic reticulum)
   Genes: V3C99_011370

6. (5Z,13E)-(15S)-9alpha,11alpha-epidioxy-15-hydroxyprosta-5,13- dienoate E-isomerase, EC 5.3.99.3
   prostaglandin E2 ⇌ prostaglandin H2  (endoplasmic reticulum)
   Genes: V3C99_018914

7. MAR08561
   20-OH-LTB4 + O2 → 20-COOH-LTB4 + H+ + H2O  (endoplasmic reticulum)

8. Cytochrome P450 Leukotriene B4
   20-OH-LTB4 + NADPH + 1.5 O2 → 20-COOH-LTB4 + 2 H2O + NADP+  (endoplasmic reticulum)
   Evidence: PMID 11160764, 2172735, 3001504

9. MAR03016
   prostaglandin E2 ⇌ H2O + prostaglandin A2  (mitochondria)
   Evidence: PMID 10200320, 234423

10. Glutathione Transferase, EC 2.5.1.18
   GSH + prostaglandin A2 ⇌ S-(PGA2)-glutathione  (mitochondria)
   Genes: V3C99_018865
   Evidence: PMID 9755286

11. Long-Chain-Fatty-Acid- Coenzyme A Ligase, EC 6.2.1.3
   6,7-dihydro-5-oxo-12-epi-LTB4 + ATP + CoA → 5-oxo-12(R)-hydroxy-eicosa-(8E,10E,14Z)-trienoyl-CoA + AMP + PPi  (mitochondria)
   Genes: V3C99_002871 or V3C99_019229
   Evidence: PMID 9784915

12. Long-Chain-Fatty-Acid- Coenzyme A Ligase, EC 6.2.1.3
   6,7-dihydro-5-oxo-12-epi-LTB4 + ATP + CoA → 5-oxo-12(R)-hydroxy-eicosa-(8E,10E,14Z)-trienoyl-CoA + AMP + PPi  (endoplasmic reticulum)
   Genes: V3C99_002871 or V3C99_019229
   Evidence: PMID 9784915

13. Long-Chain-Fatty-Acid- Coenzyme A Ligase, EC 6.2.1.3
   6,7-dihydro-5-oxo-12-epi-LTB4 + ATP + CoA → 5-oxo-12(R)-hydroxy-eicosa-(8E,10E,14Z)-trienoyl-CoA + AMP + PPi  (peroxisome)
   Genes: V3C99_002871 or V3C99_019229
   Evidence: PMID 9784915

14. 3-Hydroxyacyl Coenzyme A Dehydrogenase, EC 1.1.1.35
   NAD+ + 3(S),12(R)-dihydroxy-5-oxo-eicosa-(8E,10E,14Z)-trienoyl-CoA ⇌ H+ + NADH + 3,5-dioxo-12(R)-hydroxy-eicosa-(8E,10E,14Z)-trienoyl-CoA  (cytosol)
   Genes: V3C99_009075
   Evidence: PMID 7649996

15. Palmitoyl Coenzyme A Hydrolase, EC 3.1.2.2
   H2O + 3-oxo-10(R)-hydroxy-octadeca-(6E,8E,12Z)-trienoyl-CoA ⇌ 3-oxo-10(R)-hydroxy-octadeca-(6E,8E,12Z)-trienoate + CoA + H+  (cytosol)
   Genes: V3C99_017659
   Evidence: PMID 11673457

16. 3-Hydroxyacyl Coenzyme A Dehydrogenase, EC 1.1.1.35
   NAD+ + 3(S),12(S)-dihydroxy-5-oxo-eicosa-(8E,10E,14Z)-trienoyl-CoA ⇌ H+ + NADH + 3,5-dioxo-12(S)-hydroxy-eicosa-(8E,10E,14Z)-trienoyl-CoA  (cytosol)
   Genes: V3C99_009075
   Evidence: PMID 7649996

17. Palmitoyl Coenzyme A Hydrolase, EC 3.1.2.2
   H2O + 3-oxo-10(S)-hydroxy-octadeca-(6E,8E,12Z)-trienoyl-CoA ⇌ 3-oxo-10(S)-hydroxy-octadeca-(6E,8E,12Z)-trienoate + CoA + H+  (cytosol)
   Genes: V3C99_017659
   Evidence: PMID 11673457

18. MAR03834, EC 1.5.1.29
   prostaglandin J2 ⇌ delta-12-prostaglandin J2  (mitochondria)
   Evidence: PMID 11786541, 8521498

19. Glutathione Transferase, EC 2.5.1.18
   GSH + delta-12-prostaglandin J2 ⇌ S-(9-deoxy-delta9,12-PGD2)-glutathione  (mitochondria)
   Genes: V3C99_018865
   Evidence: PMID 9755286

20. MAR03836
   prostaglandin J2 ⇌ delta-12-prostaglandin J2  (endoplasmic reticulum)
   Evidence: PMID 11786541, 8521498

21. Leukotriene-B4 20-Monooxygenase, EC 1.14.13.30
   10,11-dihydro-12-epi-LTB4 + H+ + NADPH + O2 → 20-OH-10,11-dihydro-LTB4 + H2O + NADP+  (cytosol)
   Evidence: PMID 8244977, 9862787

22. Palmitoyl Coenzyme A Hydrolase, EC 3.1.2.2
   H2O + 3(S),10(R)-OH-octadeca-6-trans-4,12-cis-trienoyl-CoA ⇌ CoA + H+ + 3(S),10(R)-OH-octadeca-6-trans-4,12-cis-trienoate  (cytosol)
   Genes: V3C99_017659
   Evidence: PMID 11673457

23. Long-Chain-Fatty-Acid- Coenzyme A Ligase, EC 6.2.1.3
   10,11-dihydro-12-epi-LTB4 + ATP + CoA → 10,11-dihydro-LTB4-CoA + AMP + PPi  (mitochondria)
   Genes: V3C99_002871 or V3C99_019229
   Evidence: PMID 9784915

24. Long-Chain-Fatty-Acid- Coenzyme A Ligase, EC 6.2.1.3
   ATP + CoA + 10,11-dihydro-12-epi-LTB4 → 10,11-dihydro-LTB4-CoA + AMP + PPi  (endoplasmic reticulum)
   Genes: V3C99_002871 or V3C99_019229
   Evidence: PMID 9784915

25. Long-Chain-Fatty-Acid- Coenzyme A Ligase, EC 6.2.1.3
   10,11-dihydro-12-epi-LTB4 + ATP + CoA → 10,11-dihydro-LTB4-CoA + AMP + PPi  (peroxisome)
   Genes: V3C99_002871 or V3C99_019229
   Evidence: PMID 9784915

26. 3-Hydroxyacyl Coenzyme A Dehydrogenase, EC 1.1.1.35
   NAD+ + 3(S),5(S),12(R)-trihydroxy-eicosa-8-trans-6,14-cis-trienoyl-CoA ⇌ H+ + NADH + 3-oxo-5(S),12(R)-dihydroxy-eicosa-8-trans-6,14-cis-trienoyl-CoA  (cytosol)
   Genes: V3C99_009075
   Evidence: PMID 11368003, 9862787

27. MAR03878
   3 arachidonate + 5 H+ + 5 O2- → 3 9-peroxy-(5Z,7E,11Z,14Z)-eicosatetraenoate + 4 H2O  (cytosol)
   Evidence: PMID 2123555

28. MAR03880
   3 arachidonate + 5 H+ + 5 O2- → 3 12-peroxy-(5Z,8Z,10E,14Z)-eicosatetraenoate + 4 H2O  (cytosol)
   Evidence: PMID 2123555

29. MAR03882
   4 arachidonate + 5 O2 → 4 8-peroxy-(5Z,9E,11Z,14Z)-eicosatetraenoate + 2 H2O  (cytosol)
   Evidence: PMID 2123555

30. MAR03884
   3 arachidonate + 5 H+ + 5 O2- → 3 11-peroxy-(5Z,8Z,12E,14Z)-eicosatetraenoate + 4 H2O  (cytosol)
   Evidence: PMID 2123555

31. MAR03898, EC 3.1.2.2
   15(S)-HPETE ⇌ 15(S)-HEPE + H2O  (cytosol)
   Evidence: PMID 11034610

32. Glutathione Transferase, EC 2.5.1.18
   GSH + 9-deoxy-delta12-PGD2 ⇌ S-(9-deoxy-delta12-PGD2)-glutathione  (mitochondria)
   Genes: V3C99_018865
   Evidence: PMID 9755286

33. Glutathione Transferase, EC 2.5.1.18
   GSH + prostaglandin J2 ⇌ S-(PGJ2)-glutathione  (mitochondria)
   Genes: V3C99_018865
   Evidence: PMID 9755286

34. MAR03962, EC 1.13.11.34
   2 H+ + prostaglandin D2 ⇌ H2O + 9-deoxy-delta12-PGD2  (endoplasmic reticulum)
   Evidence: PMID 9755286

35. Glutathione Transferase, EC 2.5.1.18
   GSH + prostaglandin A1 ⇌ S-(PGA1)-glutathione  (mitochondria)
   Genes: V3C99_018865
   Evidence: PMID 9755286

36. Palmitoyl Coenzyme A Hydrolase, EC 3.1.2.2
   H2O + 18-CoA-18-oxo-dinor-LTB4 ⇌ CoA + H+ + omega-carboxy-trinor-LTB4  (cytosol)
   Genes: V3C99_017659
   Evidence: PMID 11673457

37. 3-Hydroxyacyl Coenzyme A Dehydrogenase, EC 1.1.1.35
   NAD+ + 20-CoA-20-oxo-18r-hydroxy-LTB4 ⇌ H+ + NADH + 18,20-dioxo-20-CoA-LTB4  (cytosol)
   Genes: V3C99_009075
   Evidence: PMID 12054595

38. Formation of Thromboxane B2
   H2O + thromboxane A2 ⇌ thromboxane B2  (cytosol)
   Evidence: PMID 21962087

Genes: V3C99_005104, V3C99_011370, V3C99_018914, V3C99_002871, V3C99_019229, V3C99_009075, V3C99_017659, V3C99_018865